One carbon pool by folate - Monodelphis domestica (gray short-tailed opossum)
KEGG pathway mdo00670
Organism: Monodelphis domestica (gray short-tailed opossum) (Eukaryotes > Animals > Mammals > Didelphimorphia)
Projected from a reference pathway through KEGG orthologs, so not all of it need apply to this organism.
Class: Metabolism > Metabolism of cofactors and vitamins

C1-unit interconversion, eukaryotes (module M00141, complete in this genome)
1. Tetrahydrofolate <=> 5,10-Methylenetetrahydrofolate. 5,10-Methylenetetrahydrofolate + Glycine + H2O <=> Tetrahydrofolate + L-Serine (R00945, EC 2.1.2.1). Catalysed by glycine hydroxymethyltransferase: SHMT1 (100029356).
2. 5,10-Methylenetetrahydrofolate <=> 5,10-Methenyltetrahydrofolate. 5,10-Methylenetetrahydrofolate + NADP+ <=> 5,10-Methenyltetrahydrofolate + NADPH (R01220, EC 1.5.1.5). Catalysed by methylenetetrahydrofolate dehydrogenase (NADP+) / methenyltetrahydrofolate cyclohydrolase / formyltetrahydrofolate synthetase: MTHFD1 (100027684). Alternatively: 5,10-Methylenetetrahydrofolate + NAD+ <=> 5,10-Methenyltetrahydrofolate + NADH (R01218, EC 1.5.1.15). Catalysed by methylenetetrahydrofolate dehydrogenase(NAD+) / 5,10-methenyltetrahydrofolate cyclohydrolase: MTHFD2 (100024210), MTHFD2L (100023851).
3. 5,10-Methenyltetrahydrofolate <=> 10-Formyltetrahydrofolate. 5,10-Methenyltetrahydrofolate + H2O <=> 10-Formyltetrahydrofolate + H+ (R01655, EC 3.5.4.9). Catalysed by methylenetetrahydrofolate dehydrogenase (NADP+) / methenyltetrahydrofolate cyclohydrolase / formyltetrahydrofolate synthetase: MTHFD1; methylenetetrahydrofolate dehydrogenase(NAD+) / 5,10-methenyltetrahydrofolate cyclohydrolase: MTHFD2, MTHFD2L.
4. 10-Formyltetrahydrofolate <=> Tetrahydrofolate. Tetrahydrofolate + Formate + ATP <=> ADP + Orthophosphate + 10-Formyltetrahydrofolate (R00943, EC 6.3.4.3). Catalysed by methylenetetrahydrofolate dehydrogenase (NADP+) / methenyltetrahydrofolate cyclohydrolase / formyltetrahydrofolate synthetase: MTHFD1; monofunctional C1-tetrahydrofolate synthase, mitochondrial: MTHFD1L (100032106).

Further reactions
* 5-Methyltetrahydrofolate <=> Tetrahydrofolate. 5-Methyltetrahydrofolate + L-Homocysteine <=> Tetrahydrofolate + L-Methionine (R00946, EC 2.1.1.13). Catalysed by 5-methyltetrahydrofolate--homocysteine methyltransferase: MTR (100028236).
* Tetrahydrofolate <=> 5,10-Methylenetetrahydrofolate. [Protein]-S8-aminomethyldihydrolipoyllysine + Tetrahydrofolate <=> Dihydrolipoylprotein + 5,10-Methylenetetrahydrofolate + Ammonia (R04125, EC 2.1.2.10). Catalysed by glycine cleavage system T protein (aminomethyltransferase): AMT (100027833).
* 5,10-Methylenetetrahydrofolate => 5-Methyltetrahydrofolate. 5-Methyltetrahydrofolate + NADP+ <=> 5,10-Methylenetetrahydrofolate + NADPH + H+ (R01224, EC 1.5.1.53). Catalysed by methylenetetrahydrofolate reductase (NADPH): MTHFR (100018128).
* 5,10-Methylenetetrahydrofolate <=> Dihydrofolate. dUMP + 5,10-Methylenetetrahydrofolate <=> Dihydrofolate + dTMP (R02101, EC 2.1.1.45). Catalysed by thymidylate synthase: TYMS (100013725).
* Dihydrofolate <=> Tetrahydrofolate. Tetrahydrofolate + NAD+ <=> Dihydrofolate + NADH + H+ (R00936, EC 1.5.1.3). Catalysed by dihydrofolate reductase: DHFR (100012354).
* Dihydrofolate <=> Tetrahydrofolate. Tetrahydrofolate + NADP+ <=> Dihydrofolate + NADPH + H+ (R00939, EC 1.5.1.3). Catalysed by dihydrofolate reductase: DHFR.
* 5,10-Methenyltetrahydrofolate => Folinic acid. Folinic acid <=> 5,10-Methenyltetrahydrofolate + H2O (R02300, EC 2.1.2.10). Catalysed by glycine cleavage system T protein (aminomethyltransferase): AMT.
* Folinic acid => 5,10-Methenyltetrahydrofolate. ATP + Folinic acid + H+ <=> ADP + Orthophosphate + 5,10-Methenyltetrahydrofolate (R02301, EC 6.3.3.2). Catalysed by 5-formyltetrahydrofolate cyclo-ligase: MTHFS (100013843), 103094764.
* 5,10-Methenyltetrahydrofolate <=> 5-Formiminotetrahydrofolate. 5-Formiminotetrahydrofolate + H+ <=> 5,10-Methenyltetrahydrofolate + Ammonia (R02302, EC 4.3.1.4). Catalysed by glutamate formiminotransferase / formiminotetrahydrofolate cyclodeaminase: FTCD (100026368).
* 5-Formiminotetrahydrofolate <=> Tetrahydrofolate. 5-Formiminotetrahydrofolate + L-Glutamate <=> Tetrahydrofolate + N-Formimino-L-glutamate (R02287, EC 2.1.2.5). Catalysed by glutamate formiminotransferase / formiminotetrahydrofolate cyclodeaminase: FTCD.
* 5,10-Methenyltetrahydrofolate => Tetrahydrofolate. 5'-Phosphoribosylglycinamide + 5,10-Methenyltetrahydrofolate + H2O <=> 5'-Phosphoribosyl-N-formylglycinamide + Tetrahydrofolate (R04326, EC 2.1.2.2). Catalysed by phosphoribosylamine--glycine ligase / phosphoribosylglycinamide formyltransferase / phosphoribosylformylglycinamidine cyclo-ligase: GART (100026350).
* Folinic acid => Tetrahydrofolate. Folinic acid + L-Glutamate <=> Tetrahydrofolate + N-Formyl-L-glutamate (R03189, EC 2.1.2.5). Catalysed by glutamate formiminotransferase / formiminotetrahydrofolate cyclodeaminase: FTCD.
* 10-Formyltetrahydrofolate => Tetrahydrofolate. 10-Formyltetrahydrofolate + NADP+ + H2O <=> Tetrahydrofolate + CO2 + NADPH + H+ (R00941, EC 1.5.1.6). Catalysed by formyltetrahydrofolate dehydrogenase: ALDH1L2 (100022528), ALDH1L1 (100026594).
* 10-Formyltetrahydrofolate => Tetrahydrofolate. L-Methionyl-tRNA + 10-Formyltetrahydrofolate <=> Tetrahydrofolate + N-Formylmethionyl-tRNA (R03940, EC 2.1.2.9). Catalysed by methionyl-tRNA formyltransferase: MTFMT (100023899).
* 10-Formyltetrahydrofolate <=> Tetrahydrofolate. 10-Formyltetrahydrofolate + 5'-Phosphoribosylglycinamide <=> Tetrahydrofolate + 5'-Phosphoribosyl-N-formylglycinamide (R04325, EC 2.1.2.2). Catalysed by phosphoribosylamine--glycine ligase / phosphoribosylglycinamide formyltransferase / phosphoribosylformylglycinamidine cyclo-ligase: GART.
* 10-Formyltetrahydrofolate <=> Tetrahydrofolate. 10-Formyltetrahydrofolate + 1-(5'-Phosphoribosyl)-5-amino-4-imidazolecarboxamide <=> Tetrahydrofolate + 1-(5'-Phosphoribosyl)-5-formamido-4-imidazolecarboxamide (R04560, EC 2.1.2.3). Catalysed by phosphoribosylaminoimidazolecarboxamide formyltransferase / IMP cyclohydrolase: ATIC (100012538).
* Folate => Tetrahydrofolate. Tetrahydrofolate + 2 NAD+ <=> Folate + 2 NADH + 2 H+ (R00937, EC 1.5.1.3). Catalysed by dihydrofolate reductase: DHFR.
* Folate => Tetrahydrofolate. Tetrahydrofolate + 2 NADP+ <=> Folate + 2 NADPH + 2 H+ (R00940, EC 1.5.1.3). Catalysed by dihydrofolate reductase: DHFR.
* Folate <=> Dihydrofolate. Dihydrofolate + NAD+ <=> Folate + NADH + H+ (R02235, EC 1.5.1.3). Catalysed by dihydrofolate reductase: DHFR.
* Folate <=> Dihydrofolate. Dihydrofolate + NADP+ <=> Folate + NADPH + H+ (R02236, EC 1.5.1.3). Catalysed by dihydrofolate reductase: DHFR.

Modules complete in this genome
* Methionine degradation (M00035)
* C1-unit interconversion, eukaryotes (M00141)
* Cysteine biosynthesis, homocysteine + serine => cysteine (M00338)
* Betaine biosynthesis, choline => betaine (M00555)
* Glycine cleavage system (M00621)
* Betaine metabolism, animals, betaine => glycine (M00974)
